nitrate reduction II (assimilatory)

Organism: Anacardium occidentale
Source: CashewCyc enzyme list, placed on PMN pathways by enzyme name (computationally predicted pathway/genome database)

Steps:
1. H+ + nitrate + NADH => nitrite + H2O + NAD+ (EC 1.7.1.1; NITRATE-REDUCTASE-NADH-RXN)
   enzyme: nitrate reductase, encoded by Anaoc.0012s0392
2. nitrite + 6 reduced ferredoxin [iron-sulfur] cluster + 8 H+ => ammonium + 2 H2O + 6 oxidized ferredoxin [iron-sulfur] cluster (EC 1.7.7.1; FERREDOXIN--NITRITE-REDUCTASE-RXN)
   enzyme: ferredoxin--nitrite reductase, encoded by Anaoc.0003s1389
3. ammonium + L-glutamate + ATP => H+ + L-glutamine + ADP + phosphate (EC 6.3.1.2; GLUTAMINESYN-RXN)
   enzyme: glutamine synthetase, encoded by Anaoc.0020s0346, Anaoc.0008s0536, Anaoc.0756s0001, Anaoc.0673s0018, Anaoc.0003s0672, Anaoc.0006s1927, Anaoc.0018s0650, Anaoc.0004s0080, Anaoc.0013s0495, Anaoc.0010s1392

Genes (12): Anaoc.0012s0392, Anaoc.0003s1389, Anaoc.0020s0346, Anaoc.0008s0536, Anaoc.0756s0001, Anaoc.0673s0018, Anaoc.0003s0672, Anaoc.0006s1927, Anaoc.0018s0650, Anaoc.0004s0080, Anaoc.0013s0495, Anaoc.0010s1392

Identifier: PWY-381
Synonyms: nitrate assimilation
Pathway class: Nitrate Reduction
Evidence in the reference record: computational

Summary (from the reference record of this pathway):
In plants, nitrate is an important source of nitrogen. Nitrate assimilation begins with the uptake of nitrate from the soil by the root. Root epidermal and cortical cells are the first to actively transport nitrate into their cytosols. Nitrate then crosses the endodermis of the root and is released into the xylem. After long distance transport up the xylem, nitrate is again actively transported into the cells of the leaf. Once in the cell, nitrate can be stored in the vacuole (due to toxicity) or reduced to nitrite by the enzyme nitrate reductase (NR). Nitrite is transported into the chloroplast, where it is reduced to ammonia by nitrite reductase (NiR). The final step of the pathway is the incorporation of ammonia into glutamine by glutamine synthetase.
